Transport, extracellular in Williamsia muralis NBRC 105860
Subsystem of EMBL GEMs Williamsia muralis NBRC 105860, a genome-scale metabolic model of Williamsia muralis NBRC 105860. It holds 30 reactions and 23 genes.
The model file names no subsystems; reactions are grouped by the subsystem or pathway that their identifiers have in BiGG, VMH, KEGG or MetaCyc, so a group may be only a fragment of its pathway.

1. 4 aminobutyrate reversible transport in via proton symport
   4-Aminobutanoate [extracellular space] + H+ [extracellular space] ⇌ 4-Aminobutanoate [cytosol] + H+ [cytosol]
   Genes: WP_084247958.1 or WP_084248156.1

2. Acetaldehyde reversible transport
   Acetaldehyde [extracellular space] ⇌ Acetaldehyde [cytosol]
   Genes: none (spontaneous)

3. N-acetylneuraminate proton symport
   N-Acetylneuraminate [extracellular space] + H+ [extracellular space] → N-Acetylneuraminate [cytosol] + H+ [cytosol]
   Genes: WP_023955583.1 or WP_084248125.1

4. D arabinose reversible transport
   D Arabinose [extracellular space] ⇌ D Arabinose [cytosol]

5. L arganine reversible transport via proton symport
   L-Arginine [extracellular space] + H+ [extracellular space] → L-Arginine [cytosol] + H+ [cytosol]
   Genes: WP_062798823.1

6. ARGtiDF
   L-Arginine [extracellular space] ⇌ L-Arginine [cytosol]
   Genes: WP_084248334.1

7. Benzoate transport (diffusion)
   Benzoate [extracellular space] ⇌ Benzoate [cytosol]
   Genes: none (spontaneous)

8. Citrate reversible transport via symport
   Citrate [extracellular space] + H+ [extracellular space] → Citrate [cytosol] + H+ [cytosol]
   Genes: WP_062797100.1

9. CO2 transporter via diffusion
   CO2 [extracellular space] ⇌ CO2 [cytosol]
   Genes: none (spontaneous)

10. Deoxyadenosine transport in via proton symport
   Deoxyadenosine [extracellular space] + H+ [extracellular space] → Deoxyadenosine [cytosol] + H+ [cytosol]
   Genes: WP_062797300.1

11. Deoxyribose transport via ABC system
   ATP [cytosol] + H2O [cytosol] + Deoxyribose [extracellular space] → ADP [cytosol] + H+ [cytosol] + Phosphate [cytosol] + Deoxyribose [cytosol]

12. Guanosine transport in via proton symport
   Guanosine [extracellular space] + H+ [extracellular space] → Guanosine [cytosol] + H+ [cytosol]
   Genes: WP_062797300.1

13. Glutathione transport
   Reduced glutathione [extracellular space] → Reduced glutathione [cytosol]

14. Guanine reversible transport via proton symport
   Guanine [extracellular space] + H+ [extracellular space] → Guanine [cytosol] + H+ [cytosol]
   Genes: WP_062795364.1

15. H2O transport via diffusion
   H2O [extracellular space] ⇌ H2O [cytosol]
   Genes: WP_062796624.1 (can also be spontaneous)

16. H2St
   Hydrogen sulfide [extracellular space] ⇌ Hydrogen sulfide [cytosol]
   Genes: none (spontaneous)

17. Hypoxanthine reversible transport via proton symport
   H+ [extracellular space] + Hypoxanthine [extracellular space] → H+ [cytosol] + Hypoxanthine [cytosol]
   Genes: WP_062795364.1

18. Potassium reversible transport  via proton symport
   H+ [extracellular space] + Potassium [extracellular space] → H+ [cytosol] + Potassium [cytosol]
   Genes: WP_062797029.1 or WP_084248194.1

19. LYStiDF
   L-Lysine [extracellular space] ⇌ L-Lysine [cytosol]
   Genes: WP_084248334.1

20. Sodium proton antiporter  HNA is 11
   Sodium [cytosol] + H+ [extracellular space] → H+ [cytosol] + Sodium [extracellular space]
   Genes: WP_023955462.1 or WP_023955468.1 or WP_030169326.1 or WP_030172447.1 or WP_062795197.1 or WP_062798729.1 or WP_062801316.1

21. Ammonia reversible transport
   Ammonium [extracellular space] ⇌ Ammonium [cytosol]
   Genes: WP_062797742.1 (can also be spontaneous)

22. NO transport (diffusion)
   Nitric oxide [extracellular space] ⇌ Nitric oxide [cytosol]

23. O2 transport  diffusion
   O2 [extracellular space] ⇌ O2 [cytosol]
   Genes: none (spontaneous)

24. Ornithine transport via diffusion
   Ornithine [extracellular space] ⇌ Ornithine [cytosol]
   Genes: WP_084248334.1

25. Pantothenate reversible transport via proton symport
   H+ [extracellular space] + (R)-Pantothenate [extracellular space] ⇌ H+ [cytosol] + (R)-Pantothenate [cytosol]
   Genes: WP_062796400.1

26. L proline reversible transport via proton symport
   H+ [extracellular space] + L-Proline [extracellular space] ⇌ H+ [cytosol] + L-Proline [cytosol]
   Genes: WP_023955583.1

27. Putrescine transport in via proton symport, reversible
   H+ [extracellular space] + Putrescine [extracellular space] → H+ [cytosol] + Putrescine [cytosol]

28. Spermidine transport out via proton antiport
   Spermidine [cytosol] + H+ [extracellular space] → H+ [cytosol] + Spermidine [extracellular space]
   Genes: WP_030170675.1

29. Succinate transport via proton symport
   H+ [extracellular space] + Succinate [extracellular space] ⇌ H+ [cytosol] + Succinate [cytosol]
   Genes: WP_062799624.1

30. Xanthosine transport in via proton symport
   H+ [extracellular space] + Xanthosine [extracellular space] ⇌ H+ [cytosol] + Xanthosine [cytosol]
   Genes: WP_062797300.1